Glyoxylate cycle in Zavarzinia aquatilis

Class: Carbohydrate metabolism. Proteins placed by automatic annotation (unreviewed entries).

Sub-pathway: (S)-malate from isocitrate
Step 2 of 2: malate synthase (EC 2.3.3.9). Genes: glcB (DKG74_07330, A0A317ECI9)
  glyoxylate + acetyl-CoA + H2O = (S)-malate + CoA + H(+) [RHEA:18181]
